(R)-pantothenate biosynthesis in Nocardioides gansuensis

Class: Cofactor biosynthesis. Proteins placed by automatic annotation (unreviewed entries).

Sub-pathway: (R)-pantoate from 3-methyl-2-oxobutanoate
Step 1 of 2: 3-methyl-2-oxobutanoate hydroxymethyltransferase (EC 2.1.2.11). Genes: panB (DDE18_14150, A0A2T8F832)
  (6R)-5,10-methylene-5,6,7,8-tetrahydrofolate + 3-methyl-2-oxobutanoate + H2O = 2-dehydropantoate + (6S)-5,6,7,8-tetrahydrofolate [RHEA:11824]

Sub-pathway: beta-alanine from L-aspartate
Step 1 of 1: aspartate 1-decarboxylase (EC 4.1.1.11). Genes: panD (DDE18_13525, A0A2T8F9V2)
  L-aspartate + H(+) = beta-alanine + CO2 [RHEA:19497]

Sub-pathway: (R)-pantothenate from (R)-pantoate and beta-alanine
Step 1 of 1: pantoate--beta-alanine ligase (AMP-forming) (EC 6.3.2.1). Genes: panC (DDE18_13520, A0A2T8F9Q8)
  (R)-pantoate + beta-alanine + ATP = (R)-pantothenate + AMP + diphosphate + H(+) [RHEA:10912]
